Purine nucleotide biosynthesis in Vibrio marinisediminis

Class: Purine metabolism. Proteins placed by automatic annotation (unreviewed entries).

Other members. Genes: purR (H2O73_08910, A0A7W2FQM1)
